One subsystem of EMBL GEMs Paenibacillus assamensis DSM 18201, a genome-scale metabolic model of Paenibacillus assamensis DSM 18201: 6 reactions and 13 genes.
The model file names no subsystems; reactions are grouped by the subsystem or pathway that their identifiers have in BiGG, VMH, KEGG or MetaCyc, so a group may be only a fragment of its pathway.

1. Alanine racemase, EC 5.1.1.1
   L-Alanine ⇌ D-Alanine  (cytosol)
   Genes: WP_028593242.1

2. L-alanine transaminase, EC 2.6.1.2
   2-Oxoglutarate + L-Alanine ⇌ L-Glutamate + Pyruvate  (cytosol)
   Genes: WP_028593028.1 or WP_028594464.1 or WP_028595801.1

3. Aspartate transaminase, EC 2.6.1.1
   2-Oxoglutarate + L-Aspartate ⇌ L-Glutamate + Oxaloacetate  (cytosol)
   Genes: WP_028594109.1 or WP_028594274.1 or WP_028594566.1 or WP_028595801.1 or WP_051217171.1 or WP_051217480.1

4. Asparagine synthase (glutamine-hydrolysing), EC 6.3.5.4
   L-Aspartate + ATP + L-Glutamine + H2O → AMP + L-Asparagine + L-Glutamate + H+ + Diphosphate  (cytosol)
   Genes: WP_028594156.1 or WP_028596690.1

5. Asparagine synthetase, EC 6.3.1.1
   L-Aspartate + ATP + Ammonium → AMP + L-Asparagine + H+ + Diphosphate  (cytosol)
   Genes: WP_028593447.1

6. L-aspartase, EC 4.3.1.1
   L-Aspartate → Fumarate + Ammonium  (cytosol)
   Genes: WP_028596486.1

Subsystem: Alanine and Aspartate Metabolism